Pathway: Glutathione metabolism - Ruegeria conchae
KEGG pathway rcon00480
Organism: Ruegeria conchae (Prokaryotes > Bacteria > Alphaproteobacteria > Ruegeria)
The steps and any description are KEGG's general ones. This genome's genes are matched to them by orthology.
Class: Metabolism > Metabolism of other amino acids

Glutathione biosynthesis, glutamate => glutathione (module M00118, complete in this genome)
(1) L-Glutamate => gamma-L-Glutamyl-L-cysteine. ATP + L-Glutamate + L-Cysteine <=> ADP + Orthophosphate + gamma-L-Glutamyl-L-cysteine (R00894, EC 6.3.2.2). Catalysed by glutamate---cysteine ligase: K3740_01010; glutamate---cysteine ligase / carboxylate-amine ligase: K3740_07765.
(2) gamma-L-Glutamyl-L-cysteine => Glutathione. ATP + gamma-L-Glutamyl-L-cysteine + Glycine <=> ADP + Orthophosphate + Glutathione (R00497, EC 6.3.2.3). Catalysed by glutathione synthase: gshB (K3740_01675).

Further reactions
* 5-Oxoproline => L-Glutamate. ATP + 5-Oxoproline + 2 H2O <=> ADP + Orthophosphate + L-Glutamate (R00251, EC 3.5.2.9). Catalysed by 5-oxoprolinase (ATP-hydrolysing): K3740_13035; 5-oxoprolinase (ATP-hydrolysing) subunit A: K3740_02275.
* NADPH + Glutathione disulfide => NADP+ + Glutathione. 2 Glutathione + NADP+ <=> Glutathione disulfide + NADPH + H+ (R00115, EC 1.8.1.7). Catalysed by glutathione reductase (NADPH): gor (K3740_06345).
* Glutathione => Cys-Gly + L-Glutamate. Glutathione + H2O <=> Cys-Gly + L-Glutamate (R00494, EC 3.4.19.13). Catalysed by gamma-glutamyltranspeptidase / glutathione hydrolase: K3740_15805, ggt (K3740_19655).
* Cys-Gly => Glycine + L-Cysteine. Cys-Gly + H2O <=> L-Cysteine + Glycine (R00899, EC 3.4.11.1, 3.4.11.2). Catalysed by leucyl aminopeptidase: K3740_09800, K3740_18530; aminopeptidase N: pepN (K3740_12205).
* Glutathione + L-Amino acid => (5-L-Glutamyl)-L-amino acid + Cys-Gly. Glutathione + L-Amino acid <=> Cys-Gly + (5-L-Glutamyl)-L-amino acid (R01262, EC 2.3.2.2). Catalysed by gamma-glutamyltranspeptidase / glutathione hydrolase: K3740_15805, ggt.
* RX + Glutathione => R-S-Glutathione. RX + Glutathione <=> Halide + R-S-Glutathione (R03522, EC 2.5.1.18). Catalysed by glutathione S-transferase: K3740_01685, K3740_02860, K3740_02870, K3740_05580, K3740_06400, K3740_16345, K3740_16600, K3740_18580, K3740_18640, K3740_21580.
* R-S-Glutathione => R-S-Cysteinylglycine + L-Glutamate. R-S-Glutathione + H2O <=> R-S-Cysteinylglycine + L-Glutamate (R03916, EC 2.3.2.2). Catalysed by gamma-glutamyltranspeptidase / glutathione hydrolase: K3740_15805, ggt.
* R-S-Cysteinylglycine => S-Substituted L-cysteine + Glycine. R-S-Cysteinylglycine + H2O <=> S-Substituted L-cysteine + Glycine (R04951, EC 3.4.11.1, 3.4.11.2). Catalysed by leucyl aminopeptidase: K3740_09800, K3740_18530; aminopeptidase N: pepN.
* Glutathione <=> Cys-Gly + 5-Oxoproline (R11861, EC 4.3.2.7). Catalysed by glutathione-specific gamma-glutamylcyclotransferase: K3740_13580.
* Glutathione => Glutathione disulfide. 2 Glutathione + ROOH <=> Glutathione disulfide + H2O + ROH (R12578, EC 1.11.1.27). Catalysed by glutaredoxin/glutathione-dependent peroxiredoxin: K3740_16740.
* NADP+ => NADPH. Isocitrate + NADP+ <=> 2-Oxoglutarate + CO2 + NADPH + H+ (R00267, EC 1.1.1.42). Catalysed by isocitrate dehydrogenase: K3740_22040.
* NADP+ => NADPH. beta-D-Glucose 6-phosphate + NADP+ <=> D-Glucono-1,5-lactone 6-phosphate + NADPH + H+ (R02736, EC 1.1.1.363, 1.1.1.49). Catalysed by glucose-6-phosphate 1-dehydrogenase: zwf (K3740_09305), zwf (K3740_13870).

Modules complete in this genome
* Glutathione biosynthesis, glutamate => glutathione (M00118)
